# Predicted complex MAT1A-MAT2A-MAT2B-PGC and others
Organism: Homo sapiens
Complex Portal accession: CPX-16885

Components:
1. PGC (Gastricsin, UniProt P20142)
2. MAT2A (S-adenosylmethionine synthase isoform type-2, UniProt P31153)
3. MAT1A (S-adenosylmethionine synthase isoform type-1, UniProt Q00266)
4. SARS2 (Serine--tRNA ligase, mitochondrial, UniProt Q9NP81)
5. MAT2B (Methionine adenosyltransferase 2 subunit beta, UniProt Q9NZL9)

hu.MAP: huMAP3_09237.1
Evidence: machine learning method evidence used in automatic assertion (ECO:0008004)